L-threonine degradation via propanoate pathway in Buttiauxella noackiae ATCC 51607

Class: Amino-acid degradation. Proteins placed by automatic annotation (unreviewed entries).

Sub-pathway: propanoate from L-threonine
Step 1 of 4: threonine ammonia-lyase (EC 4.3.1.19); L-serine ammonia-lyase (EC 4.3.1.17). Genes: M979_2791 (A0A1B7HL70)
  L-threonine = 2-oxobutanoate + NH4(+) [RHEA:22108]
  L-serine = pyruvate + NH4(+) [RHEA:19169]
Step 4 of 4: propionate kinase (EC 2.7.2.15). Genes: tdcD (M979_2789, A0A1B7HL67)
  propanoate + ATP = propanoyl phosphate + ADP [RHEA:23148]
